# Phenylalanine, tyrosine and tryptophan biosynthesis - Sinorhizobium alkalisoli
KEGG pathway eak00400
Organism: Sinorhizobium alkalisoli (Prokaryotes > Bacteria > Alphaproteobacteria > Sinorhizobium)
Genes are placed on KEGG's reference pathway by orthology. The organism may not use every step.
Class: Metabolism > Amino acid metabolism

[Shikimate pathway, phosphoenolpyruvate + erythrose-4P => chorismate (module M00022, complete in this genome)]
Step 1: Phosphoenolpyruvate + D-Erythrose 4-phosphate => 2-Dehydro-3-deoxy-D-arabino-heptonate 7-phosphate. Phosphoenolpyruvate + D-Erythrose 4-phosphate + H2O <=> 2-Dehydro-3-deoxy-D-arabino-heptonate 7-phosphate + Orthophosphate (R01826, EC 2.5.1.54). Catalysed by 3-deoxy-7-phosphoheptulonate synthase: EKH55_1690.
Step 2: 2-Dehydro-3-deoxy-D-arabino-heptonate 7-phosphate => 3-Dehydroquinate. 2-Dehydro-3-deoxy-D-arabino-heptonate 7-phosphate <=> 3-Dehydroquinate + Orthophosphate (R03083, EC 4.2.3.4). Catalysed by 3-dehydroquinate synthase: EKH55_2634.
Step 3: 3-Dehydroquinate <=> 3-Dehydroshikimate. 3-Dehydroquinate <=> 3-Dehydroshikimate + H2O (R03084, EC 4.2.1.10). Catalysed by 3-dehydroquinate dehydratase II: EKH55_1081, EKH55_1599, EKH55_2056.
Step 4: 3-Dehydroshikimate <=> Shikimate. Shikimate + NADP+ <=> 3-Dehydroshikimate + NADPH + H+ (R02413, EC 1.1.1.25). Catalysed by shikimate dehydrogenase: EKH55_3271.
Step 5: Shikimate => Shikimate 3-phosphate. ATP + Shikimate <=> ADP + Shikimate 3-phosphate (R02412, EC 2.7.1.71). Catalysed by shikimate kinase: EKH55_2635.
Step 6: Shikimate 3-phosphate <=> 5-O-(1-Carboxyvinyl)-3-phosphoshikimate. Phosphoenolpyruvate + Shikimate 3-phosphate <=> Orthophosphate + 5-O-(1-Carboxyvinyl)-3-phosphoshikimate (R03460, EC 2.5.1.19). Catalysed by 3-phosphoshikimate 1-carboxyvinyltransferase: EKH55_3493.
Step 7: 5-O-(1-Carboxyvinyl)-3-phosphoshikimate => Chorismate. 5-O-(1-Carboxyvinyl)-3-phosphoshikimate <=> Chorismate + Orthophosphate (R01714, EC 4.2.3.5). Catalysed by chorismate synthase: EKH55_0515.

[Tryptophan biosynthesis, chorismate => tryptophan (module M00023, complete in this genome)]
Step 1: Chorismate => Anthranilate. Chorismate + Ammonia <=> Anthranilate + Pyruvate + H2O (R00985, EC 4.1.3.27). Catalysed by anthranilate synthase: EKH55_2384. Alternatively: Chorismate + L-Glutamine <=> Anthranilate + Pyruvate + L-Glutamate (R00986, EC 4.1.3.27). Catalysed by anthranilate synthase: EKH55_2384.
Step 2: Anthranilate <=> N-(5-Phospho-D-ribosyl)anthranilate. N-(5-Phospho-D-ribosyl)anthranilate + Diphosphate <=> Anthranilate + 5-Phospho-alpha-D-ribose 1-diphosphate (R01073, EC 2.4.2.18). Catalysed by anthranilate phosphoribosyltransferase: EKH55_1374.
Step 3: N-(5-Phospho-D-ribosyl)anthranilate <=> 1-(2-Carboxyphenylamino)-1-deoxy-D-ribulose 5-phosphate (R03509, EC 5.3.1.24). Catalysed by phosphoribosylanthranilate isomerase: EKH55_3297.
Step 4: 1-(2-Carboxyphenylamino)-1-deoxy-D-ribulose 5-phosphate <=> Indoleglycerol phosphate. 1-(2-Carboxyphenylamino)-1-deoxy-D-ribulose 5-phosphate <=> Indoleglycerol phosphate + CO2 + H2O (R03508, EC 4.1.1.48). Catalysed by indole-3-glycerol phosphate synthase: EKH55_1373.
Step 5: Indoleglycerol phosphate <=> L-Tryptophan. L-Serine + Indoleglycerol phosphate <=> L-Tryptophan + D-Glyceraldehyde 3-phosphate + H2O (R02722, EC 4.2.1.20). Catalysed by tryptophan synthase alpha chain: EKH55_3299; tryptophan synthase beta chain: EKH55_3298.

[Phenylalanine biosynthesis, chorismate => phenylpyruvate => phenylalanine (module M00024, complete in this genome)]
Step 1: Chorismate <=> Prephenate (R01715, EC 5.4.99.5). Catalysed by chorismate mutase: EKH55_3176.
Step 2: Prephenate => Phenylpyruvate. Prephenate <=> Phenylpyruvate + H2O + CO2 (R01373, EC 4.2.1.51). Catalysed by prephenate dehydratase: EKH55_3445.
Step 3: Phenylpyruvate <=> L-Phenylalanine. L-Phenylalanine + 2-Oxoglutarate <=> Phenylpyruvate + L-Glutamate (R00694, EC 2.6.1.1, 2.6.1.57, 2.6.1.9). Catalysed by aspartate aminotransferase: EKH55_2292, EKH55_3220, EKH55_4543, EKH55_5862; histidinol-phosphate aminotransferase: EKH55_0687, EKH55_2619, EKH55_3201, EKH55_6011; aromatic-amino-acid transaminase: EKH55_3534; aspartate aminotransferase: EKH55_5210.

[Tyrosine biosynthesis, chorismate => arogenate => tyrosine (module M00040, complete in this genome)]
Step 1: Chorismate <=> Prephenate. Reaction R01715 (EKH55_3176), as in step 1 of module M00024.
Step 2: Prephenate => L-Arogenate. Oxaloacetate + L-Arogenate <=> L-Aspartate + Prephenate (R01731, EC 2.6.1.57). Catalysed by aromatic-amino-acid transaminase: EKH55_3534.
Step 3: L-Arogenate => L-Tyrosine. L-Arogenate + NAD+ <=> L-Tyrosine + CO2 + NADH + H+ (R00732, EC 1.3.1.43). Catalysed by cyclohexadieny/prephenate dehydrogenase: EKH55_2618.

[Tyrosine biosynthesis, chorismate => HPP => tyrosine (module M00025, partly present)]
Step 1: Chorismate <=> Prephenate. Reaction R01715 (EKH55_3176), as in step 1 of module M00024.
Step 2: Prephenate <=> 3-(4-Hydroxyphenyl)pyruvate. Prephenate + NAD+ <=> 3-(4-Hydroxyphenyl)pyruvate + CO2 + NADH + H+ (R01728, EC 1.3.1.12). Catalysed by cyclohexadieny/prephenate dehydrogenase: EKH55_2618.
Step 3: 3-(4-Hydroxyphenyl)pyruvate <=> L-Tyrosine. L-Tyrosine + 2-Oxoglutarate <=> 3-(4-Hydroxyphenyl)pyruvate + L-Glutamate (R00734, EC 2.6.1.1, 2.6.1.57, 2.6.1.9). Catalysed by aspartate aminotransferase: EKH55_2292, EKH55_3220, EKH55_4543, EKH55_5862; histidinol-phosphate aminotransferase: EKH55_0687, EKH55_2619, EKH55_3201, EKH55_6011; aromatic-amino-acid transaminase: EKH55_3534; aspartate aminotransferase: EKH55_5210.

[Further reactions]
* L-Arogenate => L-Phenylalanine. L-Arogenate <=> L-Phenylalanine + H2O + CO2 (R00691, EC 4.2.1.51). Catalysed by prephenate dehydratase: EKH55_3445.
* 3-Dehydroshikimate => 3,4-Dihydroxybenzoate. 3-Dehydroshikimate <=> 3,4-Dihydroxybenzoate + H2O (R01627, EC 4.2.1.118). Catalysed by 3-dehydroshikimate dehydratase: EKH55_4827.
* Shikimate <=> 3-Dehydroshikimate. Shikimate + NAD+ <=> 3-Dehydroshikimate + NADH + H+ (R06847, EC 1.1.1.24). Catalysed by quinate/shikimate dehydrogenase (NAD+): EKH55_1601, EKH55_4826.
* Indoleglycerol phosphate <=> Indole. Indoleglycerol phosphate <=> Indole + D-Glyceraldehyde 3-phosphate (R02340, EC 4.2.1.20). Catalysed by tryptophan synthase alpha chain: EKH55_3299; tryptophan synthase beta chain: EKH55_3298.
* Indole => L-Tryptophan. L-Serine + Indole <=> L-Tryptophan + H2O (R00674, EC 4.2.1.20). Catalysed by tryptophan synthase alpha chain: EKH55_3299; tryptophan synthase beta chain: EKH55_3298.
* Quinate <=> 3-Dehydroquinate. Quinate + NAD+ <=> 3-Dehydroquinate + NADH + H+ (R01872, EC 1.1.1.24). Catalysed by quinate/shikimate dehydrogenase (NAD+): EKH55_1601, EKH55_4826.

[Modules complete in this genome]
* Shikimate pathway, phosphoenolpyruvate + erythrose-4P => chorismate (M00022)
* Tryptophan biosynthesis, chorismate => tryptophan (M00023)
* Phenylalanine biosynthesis, chorismate => phenylpyruvate => phenylalanine (M00024)
* Tyrosine biosynthesis, chorismate => arogenate => tyrosine (M00040)
